Riboflavin metabolism - Mycolicibacterium diernhoferi
KEGG pathway mdf00740
Organism: Mycolicibacterium diernhoferi (Prokaryotes > Bacteria > Actinomycetota > Mycolicibacterium)
Projected from a reference pathway through KEGG orthologs, so not all of it need apply to this organism.
Class: Metabolism > Metabolism of cofactors and vitamins

Riboflavin biosynthesis, plants and bacteria, GTP => riboflavin/FMN/FAD (module M00125, partly present):
1) GTP => 2,5-Diamino-6-(5-phospho-D-ribosylamino)pyrimidin-4(3H)-one. GTP + 4 H2O <=> Formate + 2,5-Diamino-6-(5-phospho-D-ribosylamino)pyrimidin-4(3H)-one + 2 Orthophosphate (R00425, EC 3.5.4.25). Catalysed by 3,4-dihydroxy 2-butanone 4-phosphate synthase / GTP cyclohydrolase II: K0O62_05560, K0O62_13435, ribB (K0O62_18975).
2) 2,5-Diamino-6-(5-phospho-D-ribosylamino)pyrimidin-4(3H)-one => 5-Amino-6-(5'-phosphoribosylamino)uracil. 2,5-Diamino-6-(5-phospho-D-ribosylamino)pyrimidin-4(3H)-one + H2O <=> 5-Amino-6-(5'-phosphoribosylamino)uracil + Ammonia (R03459, EC 3.5.4.26). Catalysed by diaminohydroxyphosphoribosylaminopyrimidine deaminase / 5-amino-6-(5-phosphoribosylamino)uracil reductase: ribD (K0O62_13340).
3) 5-Amino-6-(5'-phosphoribosylamino)uracil => 5-Amino-6-(5'-phospho-D-ribitylamino)uracil. 5-Amino-6-(5'-phospho-D-ribitylamino)uracil + NADP+ <=> 5-Amino-6-(5'-phosphoribosylamino)uracil + NADPH + H+ (R03458, EC 1.1.1.193). Catalysed by diaminohydroxyphosphoribosylaminopyrimidine deaminase / 5-amino-6-(5-phosphoribosylamino)uracil reductase: ribD.
4) 5-Amino-6-(5'-phospho-D-ribitylamino)uracil => 5-Amino-6-(1-D-ribitylamino)uracil. Reaction R07280. No gene is listed for this step.
5) New starting compound: D-Ribulose 5-phosphate => L-3,4-Dihydroxybutan-2-one 4-phosphate. D-Ribulose 5-phosphate <=> L-3,4-Dihydroxybutan-2-one 4-phosphate + Formate (R07281, EC 4.1.99.12). Catalysed by 3,4-dihydroxy 2-butanone 4-phosphate synthase: K0O62_26870; 3,4-dihydroxy 2-butanone 4-phosphate synthase / GTP cyclohydrolase II: K0O62_05560, K0O62_13435, ribB.
6) 5-Amino-6-(1-D-ribitylamino)uracil + L-3,4-Dihydroxybutan-2-one 4-phosphate => 6,7-Dimethyl-8-(D-ribityl)lumazine. 5-Amino-6-(1-D-ribitylamino)uracil + L-3,4-Dihydroxybutan-2-one 4-phosphate <=> 6,7-Dimethyl-8-(D-ribityl)lumazine + 2 H2O + Orthophosphate (R04457, EC 2.5.1.78). Catalysed by 6,7-dimethyl-8-ribityllumazine synthase: ribH (K0O62_13440).
7) 6,7-Dimethyl-8-(D-ribityl)lumazine => Riboflavin. 2 6,7-Dimethyl-8-(D-ribityl)lumazine <=> Riboflavin + 5-Amino-6-(1-D-ribitylamino)uracil (R00066, EC 2.5.1.9). Catalysed by riboflavin synthase: K0O62_13420.
8) Riboflavin => FMN. ATP + Riboflavin <=> ADP + FMN (R00549, EC 2.7.1.26). Catalysed by riboflavin kinase / FMN adenylyltransferase: K0O62_11920.
9) FMN => FAD. ATP + FMN <=> Diphosphate + FAD (R00161, EC 2.7.7.2). Catalysed by riboflavin kinase / FMN adenylyltransferase: K0O62_11920.

Further reactions:
- Reduced FMN => Dimethylbenzimidazole. Reduced FMN + Oxygen <=> Dimethylbenzimidazole + D-Erythrose 4-phosphate + H2O (R09083, EC 1.13.11.79). Catalysed by 5,6-dimethylbenzimidazole synthase: bluB (K0O62_26045).
